5-phospho-alpha-D-ribose 1-diphosphate biosynthesis in Schistosoma japonicum

Class: Metabolic intermediate biosynthesis. Proteins placed by automatic annotation (unreviewed entries).

Other members. Genes: C1L6K8, Q5DCA0
